A KEGG organism pathway
Organism: Thermococcus piezophilus (Prokaryotes > Archaea > Methanobacteriota > Thermococcus)
Derived from the reference map by orthology, which does not show that the pathway is active here.

[Reactions]
- D-Glucose 1-phosphate => dTDP-glucose. dTTP + D-Glucose 1-phosphate <=> Diphosphate + dTDP-glucose (R02328, EC 2.7.7.24). Catalysed by glucose-1-phosphate thymidylyltransferase: A7C91_02875, A7C91_02895; UDP-N-acetylglucosamine diphosphorylase / glucose-1-phosphate thymidylyltransferase / UDP-N-acetylgalactosamine diphosphorylase / glucosamine-1-phosphate N-acetyltransferase / galactosamine-1-phosphate N-acetyltransferase: A7C91_07810.
- dTDP-glucose => dTDP-4-oxo-6-deoxy-D-glucose. dTDP-glucose <=> dTDP-4-oxo-6-deoxy-D-glucose + H2O (R06513, EC 4.2.1.46). Catalysed by dTDP-glucose 4,6-dehydratase: A7C91_02870.

This pathway is Acarbose and validamycin biosynthesis - Thermococcus piezophilus.
KEGG pathway tpie00525
Class: Metabolism > Biosynthesis of other secondary metabolites
